Lipid metabolism > fatty acid biosynthesis > endoplasmic reticulum-localized fatty acid elongase (FAE) system > fatty acid elongation complex > condensing enzyme activities > 3-ketoacyl-CoA synthase (KCS)
Lactuca sativa, MapMan bin assignment (PLAZA 5.0)

Identifier: 5.1.6.1.4.1
Parent bin: Lipid metabolism > fatty acid biosynthesis > endoplasmic reticulum-localized fatty acid elongase (FAE) system > fatty acid elongation complex > condensing enzyme activities

Genes assigned to this bin (29):
- Lsat_1_v5_gn_3_59281
- Lsat_1_v5_gn_8_94400
- Lsat_1_v5_gn_2_40580
- Lsat_1_v5_gn_4_17720
- Lsat_1_v5_gn_7_720
- Lsat_1_v5_gn_5_186980
- Lsat_1_v5_gn_3_79841
- Lsat_1_v5_gn_5_187060
- Lsat_1_v5_gn_8_94340
- Lsat_1_v5_gn_2_116461
- Lsat_1_v5_gn_8_70361
- Lsat_1_v5_gn_1_18820
- Lsat_1_v5_gn_9_21641
- Lsat_1_v5_gn_6_21720
- Lsat_1_v5_gn_5_167261
- Lsat_1_v5_gn_2_116340
- Lsat_1_v5_gn_3_123820
- Lsat_1_v5_gn_5_184880
- Lsat_1_v5_gn_6_21780
- Lsat_1_v5_gn_4_17680
- Lsat_1_v5_gn_2_116020
- Lsat_1_v5_gn_5_67800
- Lsat_1_v5_gn_6_101321
- Lsat_1_v5_gn_9_108501
- Lsat_1_v5_gn_5_186860
- Lsat_1_v5_gn_5_118821
- Lsat_1_v5_gn_8_39420
- Lsat_1_v5_gn_2_129900
- Lsat_1_v5_gn_5_79280
